Methane metabolism - Kyrpidia spormannii
KEGG pathway kyr00680
Organism: Kyrpidia spormannii (Prokaryotes > Bacteria > Bacilli > Kyrpidia)
The steps and any description are KEGG's general ones. This genome's genes are matched to them by orthology.
Class: Metabolism > Energy metabolism

[Coenzyme M biosynthesis (module M00358, partly present)]
1) Phosphoenolpyruvate => (2R)-O-Phospho-3-sulfolactate. (2R)-O-Phospho-3-sulfolactate <=> Sulfite + Phosphoenolpyruvate (R07476, EC 4.4.1.19). Catalysed by phosphosulfolactate synthase: CVV65_07600.
2) (2R)-O-Phospho-3-sulfolactate => (2R)-3-Sulfolactate. (2R)-O-Phospho-3-sulfolactate + H2O <=> (2R)-3-Sulfolactate + Orthophosphate (R05789, EC 3.1.3.71). Catalysed by 2-phosphosulfolactate phosphatase: CVV65_10265.
3) (2R)-3-Sulfolactate => 3-Sulfopyruvate. (2R)-3-Sulfolactate + NAD+ <=> 3-Sulfopyruvate + NADH + H+ (R07136, EC 1.1.1.37). Catalysed by malate dehydrogenase: mdh (CVV65_12105), mdh (CVV65_12955).
4) 3-Sulfopyruvate => Sulfoacetaldehyde. Reaction R05774. No gene is listed for this step.
5) Sulfoacetaldehyde => Coenzyme M. Reaction R09153. No gene is listed for this step.

[Serine biosynthesis, glycerate-3P => serine (module M00020, partly present)]
1) 3-Phospho-D-glycerate => 3-Phosphonooxypyruvate. 3-Phospho-D-glycerate + NAD+ <=> 3-Phosphonooxypyruvate + NADH + H+ (R01513, EC 1.1.1.95). Catalysed by D-3-phosphoglycerate dehydrogenase / 2-oxoglutarate reductase: CVV65_07385.
2) 3-Phosphonooxypyruvate => O-Phospho-L-serine. O-Phospho-L-serine + 2-Oxoglutarate <=> 3-Phosphonooxypyruvate + L-Glutamate (R04173, EC 2.6.1.52). Catalysed by phosphoserine aminotransferase: CVV65_11105.
3) O-Phospho-L-serine => L-Serine. Reaction R00582. No gene is listed for this step.

[Formaldehyde assimilation, ribulose monophosphate pathway (module M00345, partly present)]
1) D-Ribulose 5-phosphate + Formaldehyde => D-arabino-Hex-3-ulose 6-phosphate. Reaction R05338. No gene is listed for this step.
2) D-arabino-Hex-3-ulose 6-phosphate => D-Fructose 6-phosphate. Reaction R05339. No gene is listed for this step.
3) D-Fructose 6-phosphate => D-Fructose 1,6-bisphosphate. ATP + D-Fructose 6-phosphate <=> ADP + D-Fructose 1,6-bisphosphate (R00756, EC 2.7.1.11). Catalysed by 6-phosphofructokinase 1: pfkA (CVV65_12120).
4) D-Fructose 1,6-bisphosphate <=> D-Glyceraldehyde 3-phosphate. D-Fructose 1,6-bisphosphate <=> Glycerone phosphate + D-Glyceraldehyde 3-phosphate (R01068, EC 4.1.2.13). Catalysed by fructose-bisphosphate aldolase, class II: fba (CVV65_14335), fba (CVV65_16185).

[Further reactions]
* Glycine => L-Serine. 5,10-Methylenetetrahydrofolate + Glycine + H2O <=> Tetrahydrofolate + L-Serine (R00945, EC 2.1.2.1). Catalysed by glycine hydroxymethyltransferase: CVV65_16025.
* L-Serine => Hydroxypyruvate. L-Serine + Glyoxylate <=> Hydroxypyruvate + Glycine (R00588, EC 2.6.1.45). Catalysed by alanine-glyoxylate transaminase / serine-glyoxylate transaminase / serine-pyruvate transaminase: CVV65_10905.
* 2-Phospho-D-glycerate <=> Phosphoenolpyruvate. 2-Phospho-D-glycerate <=> Phosphoenolpyruvate + H2O (R00658, EC 4.2.1.11). Catalysed by enolase 1/2/3: CVV65_02625.
* Oxaloacetate => (S)-Malate. (S)-Malate + NAD+ <=> Oxaloacetate + NADH + H+ (R00342, EC 1.1.1.37). Catalysed by malate dehydrogenase: mdh.
* Acetate <=> Acetyl-CoA. ATP + Acetate + CoA <=> AMP + Diphosphate + Acetyl-CoA (R00235, EC 6.2.1.1). Catalysed by acetyl-CoA synthetase: CVV65_02875, CVV65_04385, acs (CVV65_04600), acs (CVV65_05350), CVV65_05925, CVV65_07700, CVV65_12335, CVV65_14970.
* D-Fructose 1,6-bisphosphate => D-Fructose 6-phosphate. D-Fructose 1,6-bisphosphate + H2O <=> D-Fructose 6-phosphate + Orthophosphate (R00762, EC 3.1.3.11). Catalysed by fructose-1,6-bisphosphatase II: glpX (CVV65_14350), glpX (CVV65_16155).
* L-Serine => 5,10-Methylenetetrahydromethanopterin. L-Serine + 5,6,7,8-Tetrahydromethanopterin <=> 5,10-Methylenetetrahydromethanopterin + Glycine + H2O (R09099, EC 2.1.2.1). Catalysed by glycine hydroxymethyltransferase: CVV65_16025.
* 2-Phospho-D-glycerate <=> 3-Phospho-D-glycerate (R01518, EC 5.4.2.11, 5.4.2.12). Catalysed by 2,3-bisphosphoglycerate-independent phosphoglycerate mutase: CVV65_02620; 2,3-bisphosphoglycerate-dependent phosphoglycerate mutase: CVV65_05010.
* Formate => CO2. Formate + NAD+ <=> H+ + CO2 + NADH (R00519, EC 1.17.1.9). Catalysed by formate dehydrogenase major subunit: CVV65_10705.
* Methylamine => N-Methyl-L-glutamate. Methylamine + L-Glutamate <=> Ammonia + N-Methyl-L-glutamate (R01586, EC 2.1.1.21). Catalysed by methylamine---glutamate N-methyltransferase subunit C: CVV65_06450, CVV65_10200.
